Pectin degradation in Thermobispora bispora DSM 43833

Class: Glycan metabolism. Proteins placed by automatic annotation (unreviewed entries).

Sub-pathway: 2-dehydro-3-deoxy-D-gluconate from pectin
Step 1 of 5: pectinesterase (EC 3.1.1.11). Genes: Tbis_0447 (D6Y4C1)
  [(1->4)-alpha-D-galacturonosyl methyl ester](n) + n H2O = [(1->4)-alpha-D-galacturonosyl](n) + n methanol + n H(+) [RHEA:22380]
